# S-Adenosyl-L-Methionine Cycle (SMP0503638)

Organism: [Bacteroides] pectinophilus ATCC 43243
Category: Metabolite Pathway / Metabolic
Propagated by homology from SMP0002092

## Reactions among these elements
1.  S-ribosyl-L-homocysteine => Homocysteine + autoinducer 2; catalyst:  S-ribosylhomocysteine lyase
2. Homocysteine + 5-Methyltetrahydrofolic acid => L-Methionine + Tetrahydrofolic acid; catalyst: Methionine synthase, methionine synthase
3. Adenosine triphosphate + L-Methionine + Water => S-Adenosylmethionine + Phosphate + Pyrophosphate; catalyst: S-adenosylmethionine synthase

## Proteins
S-ribosylhomocysteine lyase; Methionine synthase; S-adenosylmethionine synthase

## Genes in the diagram
BACPEC_01699, BACPEC_02797, BACPEC_01012, metK

## Compounds and other labels in the diagram
5-Methyltetrahydrofolic acid; Adenine; Adenosine triphosphate; autoinducer 2; Dimethylglycine; Homocysteine; Hydrogen Ion; L-Methionine; Phosphate; Pyrophosphate; S-Adenosylhomocysteine; S-Adenosylmethionine;  S-ribosyl-L-homocysteine; Tetrahydrofolic acid; Water

## Description
The S-adenosyl-L-methionine cycle starts with S-adenosyl-L-methionine reacting with (a demethylated methyl donor ) dimethylglycine resulting in the release of a hydrogen ion, a betain (a methylated methyl donor) and a S-adenosyl-L-homocysteine. The s-adenosyl-L-homocysteine reacts with a water molecule through a S-adenosylhomocysteine nucleosidase resulting in the release of a adenine and a ribosyl-L-homocysteine. This compound in turn reacts with a s-ribosylhomocysteine lyase resulting in the release of a l-homocysteine and a autoinducer 2. The L-homocysteine reacts with a N5-methyl-tetrahydropteroyl tri-L-glutamate through a methionine synthase resulting in the release of a tetrahydropteroyl tri-L-glutamate and a methione. The methionine in turn reacts with a water molecule and ATP molecule through a methionine adenosyltransferase resulting in the release of a diphosphate, a phosphate and a s-adenosyl-L-methionine.